L-methionine biosynthesis via de novo pathway in Kingella negevensis

Class: Amino-acid biosynthesis. Proteins placed by automatic annotation (unreviewed entries).

Sub-pathway: L-homoserine from L-aspartate
Step 1 of 3: aspartate kinase (EC 2.7.2.4). Genes: lysC (KEBURONENSIS_01049, A0A238HEF3)
  L-aspartate + ATP = 4-phospho-L-aspartate + ADP [RHEA:23776]
Step 2 of 3: aspartate-semialdehyde dehydrogenase (EC 1.2.1.11). Genes: asd (KEBURONENSIS_00555, A0A238TFP7)
  L-aspartate 4-semialdehyde + phosphate + NADP(+) = 4-phospho-L-aspartate + NADPH + H(+) [RHEA:24284]

Sub-pathway: O-succinyl-L-homoserine from L-homoserine
Step 1 of 1: homoserine O-succinyltransferase (EC 2.3.1.46). Genes: metX (KEBURONENSIS_01087, A0A238HEJ3)
  L-homoserine + succinyl-CoA = O-succinyl-L-homoserine + CoA [RHEA:22008]

Sub-pathway: L-homocysteine from O-succinyl-L-homoserine
Step 1 of 1. Genes: metZ (KEBURONENSIS_00492, A0A238HE55)
  O-succinyl-L-homoserine + hydrogen sulfide = L-homocysteine + succinate [RHEA:27826]

Not placed at a step:
Other members. Genes: hom (KEBURONENSIS_00737, A0A238T8M7)
